Capsule polysaccharide biosynthesis in Lactococcus cremoris

Class: Capsule biogenesis. Proteins placed by automatic annotation (unreviewed entries).

Member: non-specific protein-tyrosine kinase (EC 2.7.10.2). Genes: epsB (A3F4C6)
  L-tyrosyl-[protein] + ATP = O-phospho-L-tyrosyl-[protein] + ADP + H(+) [RHEA:10596]
Other members. Genes: epsA (A3F4C5), epsB (Q9X488)
